DUMP biosynthesis in Thermoflavimicrobium daqui

Class: Pyrimidine metabolism. Proteins placed by automatic annotation (unreviewed entries).

Sub-pathway: dUMP from dCTP (dUTP route)
Step 1 of 2: dCTP deaminase (EC 3.5.4.13). Genes: dcd (DL897_07040, A0A364K6A1)
  dCTP + H2O + H(+) = dUTP + NH4(+) [RHEA:22680]
Step 2 of 2: dUTP diphosphatase (EC 3.6.1.23). Genes: dut (DL897_04925, A0A364K7R6)
  dUTP + H2O = dUMP + diphosphate + H(+) [RHEA:10248]
